Organism: Methylocella silvestris BL2. Proteins placed by automatic annotation (unreviewed entries).

Sub-pathway: FAD from FMN
Step 1 of 1: FAD synthase (EC 2.7.7.2); riboflavin kinase (EC 2.7.1.26). Genes: Msil_0682 (B8EP65)
  FMN + ATP + H(+) = FAD + diphosphate [RHEA:17237]
  riboflavin + ATP = FMN + ADP + H(+) [RHEA:14357]

Pathway: FAD biosynthesis (cofactor biosynthesis) in Methylocella silvestris BL2.
